EMBL GEMs Virgibacillus proomii V P: Cell Envelope Biosynthesis
Organism: Virgibacillus proomii V P
54 reactions and 30 genes.
The model file names no subsystems; reactions are grouped by the subsystem or pathway that their identifiers have in BiGG, VMH, KEGG or MetaCyc, so a group may be only a fragment of its pathway.

- 2 D-Alanine + ATP <=> ADP + D-Alanyl-D-alanine + H+ + Phosphate in the cytosol. D-alanine-D-alanine ligase (reversible) (EC 6.3.2.4), encoded by WP_077319396.1.
- D-Alanyl-D-alanine + ATP + UDP-N-acetylmuramoyl-L-alanyl-D-gamma-glutamyl-meso-2,6-diaminopimelate => ADP + H+ + Phosphate + UDP-N-acetylmuramoyl-L-alanyl-D-glutamyl-meso-2,6-diaminopimeloyl-D-alanyl-D-alanine in the cytosol. UDP-N-acetylmuramoyl-L-alanyl-D-glutamyl-meso-2,6-diaminopimeloyl-D-alanyl-D-alanine synthetase (EC 6.3.2.10), encoded by WP_077320331.1.
- Undecaprenyl phosphate + UDP-N-acetylmuramoyl-L-alanyl-D-glutamyl-meso-2,6-diaminopimeloyl-D-alanyl-D-alanine => Undecaprenyl-diphospho-N-acetylmuramoyl-L-alanyl-D-glutamyl-meso-2,6-diaminopimeloyl-D-alanyl-D-alanine + UMP in the cytosol. Phospho-N-acetylmuramoyl-pentapeptide-transferase (meso-2,6-diaminopimelate) (EC 2.7.8.13), encoded by WP_077320332.1.
- UDP-N-acetyl-D-glucosamine + Undecaprenyl-diphospho-N-acetylmuramoyl-L-alanyl-D-glutamyl-meso-2,6-diaminopimeloyl-D-alanyl-D-alanine => H+ + Undecaprenyl-diphospho-N-acetylmuramoyl-(N-acetylglucosamine)-L-ala-D-glu-meso-2,6-diaminopimeloyl-D-ala-D-ala + UDP in the cytosol. UDP-N-acetylglucosamine-N-acetylmuramyl-(pentapeptide)pyrophosphoryl-undecaprenol N-acetylglucosamine transferase (EC 2.4.1.227), encoded by WP_077317975.1 or WP_077320018.1.
- Ethanolamine => Acetaldehyde + Ammonium in the cytosol. Ethanolamine ammonia-lyase (EC 4.3.1.7), no gene assigned.
- ATP [cytosol] + Coenzyme A [cytosol] + Decanoate (n-C10:0) [periplasm] + H+ [periplasm] => AMP [cytosol] + Decanoyl-CoA (n-C10:0CoA) [cytosol] + H+ [cytosol] + Diphosphate [cytosol]. Fatty-acid-CoA ligase (decanoate transport via vectoral Co-A coupling), encoded by WP_077319783.1 or WP_077319784.1 or WP_077320235.1 or WP_077320539.1.
- ATP [cytosol] + Coenzyme A [cytosol] + Dodecanoate (n-C12:0) [periplasm] + H+ [periplasm] => AMP [cytosol] + Dodecanoyl-CoA (n-C12:0CoA) [cytosol] + H+ [cytosol] + Diphosphate [cytosol]. Fatty-acid-CoA ligase (dodecanoate transport via vectoral Co-A coupling), encoded by WP_077319783.1 or WP_077319784.1 or WP_077320235.1 or WP_077320539.1.
- Dodecanoyl-CoA (n-C12:0CoA) + H2O => Coenzyme A + Dodecanoate (n-C12:0) + H+ in the cytosol. Fatty-acid-CoA thioesterase (dodecanoate) (EC 3.1.2.2), no gene assigned.
- Acyl carrier protein + ATP + Dodecanoate (n-C12:0) => AMP + Dodecanoyl-ACP (n-C12:0ACP) + Diphosphate in the cytosol. Acyl-[acyl-carrier-protein] synthetase  (n-C12:0) (EC 6.2.1.), no gene assigned.
- ATP [cytosol] + Coenzyme A [cytosol] + H+ [periplasm] + Tetradecanoate (n-C14:0) [periplasm] => AMP [cytosol] + H+ [cytosol] + Diphosphate [cytosol] + Tetradecanoyl-CoA (n-C14:0CoA) [cytosol]. Fatty-acid-CoA ligase (tetradecanoate transport via vectoral Co-A coupling), encoded by WP_077319783.1 or WP_077319784.1 or WP_077320235.1 or WP_077320539.1.
- H2O + Tetradecanoyl-CoA (n-C14:0CoA) => Coenzyme A + H+ + Tetradecanoate (n-C14:0) in the cytosol. Fatty-acid-CoA thioesterase (tetradecanoate) (EC 3.1.2.2), encoded by WP_077319318.1.
- Acyl carrier protein + ATP + Tetradecanoate (n-C14:0) => AMP + Myristoyl-ACP (n-C14:0ACP) + Diphosphate in the cytosol. Acyl-[acyl-carrier-protein] synthetase (n-C14:0) (EC 6.2.1.20), no gene assigned.
- ATP [cytosol] + Coenzyme A [cytosol] + H+ [periplasm] + Tetradecenoate (n-C14:1) [periplasm] => AMP [cytosol] + H+ [cytosol] + Diphosphate [cytosol] + Tetradecenoyl-CoA (n-C14:1CoA) [cytosol]. Fatty-acid-CoA ligase (tetradecenoate transport via vectoral Co-A coupling), encoded by WP_077319783.1 or WP_077319784.1 or WP_077320235.1 or WP_077320539.1.
- H2O + Tetradecenoyl-CoA (n-C14:1CoA) => Coenzyme A + H+ + Tetradecenoate (n-C14:1) in the cytosol. Fatty-acid-CoA thioesterase (tetradecenoate), no gene assigned.
- ATP [cytosol] + Coenzyme A [cytosol] + H+ [periplasm] + Hexadecanoate (n-C16:0) [periplasm] => AMP [cytosol] + H+ [cytosol] + Palmitoyl-CoA (n-C16:0CoA) [cytosol] + Diphosphate [cytosol]. Fatty-acid-CoA ligase (hexadecanoate transport via vectoral Co-A coupling), encoded by WP_077319783.1 or WP_077319784.1 or WP_077320235.1 or WP_077320539.1.
- H2O + Palmitoyl-CoA (n-C16:0CoA) => Coenzyme A + H+ + Hexadecanoate (n-C16:0) in the cytosol. Fatty-acid-CoA thioesterase (hexadecanoate) (EC 3.1.2.22), encoded by WP_077319318.1.
- Acyl carrier protein + ATP + Hexadecanoate (n-C16:0) => AMP + Palmitoyl-ACP (n-C16:0ACP) + Diphosphate in the cytosol. Acyl-[acyl-carrier-protein] synthetase  (n-C16:0) (EC 6.2.1.20), no gene assigned.
- H+ + Malonyl-[acyl-carrier protein] + Palmitoyl-ACP (n-C16:0ACP) => 3-Oxooctadecanoyl-[acyl-carrier protein] + Acyl carrier protein + CO2 in the cytosol. 3-oxoacyl-[acyl-carrier-protein] synthase (n-C18:0) (EC 2.3.1.41), no gene assigned.
- 3-Oxooctadecanoyl-[acyl-carrier protein] + H+ + Nicotinamide adenine dinucleotide phosphate - reduced <=> (R)-3-Hydroxyoctadecanoyl-[acyl-carrier protein] + Nicotinamide adenine dinucleotide phosphate in the cytosol. 3-oxoacyl-[acyl-carrier-protein] reductase (n-C18:0) (EC 1.1.1.100), encoded by WP_077317735.1 or WP_077319477.1 or WP_077320480.1.
- (R)-3-Hydroxyoctadecanoyl-[acyl-carrier protein] => H2O + Trans-octadec-2-enoyl-[acyl-carrier protein] in the cytosol. 3-hydroxyacyl-[acyl-carrier-protein] dehydratase (n-C18:0) (EC 4.2.1.61), no gene assigned.
- H+ + Nicotinamide adenine dinucleotide phosphate - reduced + Trans-octadec-2-enoyl-[acyl-carrier protein] => Nicotinamide adenine dinucleotide phosphate + Octadecanoyl-ACP (n-C18:0ACP) in the cytosol. Enoyl-[acyl-carrier-protein] reductase (NADPH) (n-C18:0) (EC 1.3.1.10), no gene assigned.
- Acyl carrier protein + ATP + Hexadecenoate (n-C16:1) => AMP + Cis-hexadec-9-enoyl-[acyl-carrier protein] (n-C16:1) + Diphosphate in the cytosol. Acyl-[acyl-carrier-protein] synthetase  (n-C16:1), no gene assigned.
- Acyl carrier protein + ATP + Octadecenoate (n-C18:1) => AMP + Cis-octadec-11-enoyl-[acyl-carrier protein] (n-C18:1) + Diphosphate in the cytosol. Acyl-[acyl-carrier-protein] synthetase  (n-C18:1), no gene assigned.
- Acyl carrier protein + ATP + Octadecanoate (n-C18:0) => AMP + Octadecanoyl-ACP (n-C18:0ACP) + Diphosphate in the cytosol. Acyl-[acyl-carrier-protein] synthetase  (n-C18:0) (EC 6.2.1.20), no gene assigned.
- ATP [cytosol] + Coenzyme A [cytosol] + H+ [periplasm] + Hexadecenoate (n-C16:1) [periplasm] => AMP [cytosol] + H+ [cytosol] + Hexadecenoyl-CoA (n-C16:1CoA) [cytosol] + Diphosphate [cytosol]. Fatty-acid-CoA ligase (hexadecenoate transport via vectoral Co-A coupling), encoded by WP_077319783.1 or WP_077319784.1 or WP_077320235.1 or WP_077320539.1.
- H2O + Hexadecenoyl-CoA (n-C16:1CoA) => Coenzyme A + H+ + Hexadecenoate (n-C16:1) in the cytosol. Fatty-acid-CoA thioesterase (hexadecenoate), encoded by WP_077319318.1.
- ATP [cytosol] + Coenzyme A [cytosol] + H+ [periplasm] + Octadecanoate (n-C18:0) [periplasm] => AMP [cytosol] + H+ [cytosol] + Diphosphate [cytosol] + Stearoyl-CoA (n-C18:0CoA) [cytosol]. Fatty-acid-CoA ligase (octadecanoate transport via vectoral Co-A coupling), encoded by WP_077319783.1 or WP_077319784.1 or WP_077320235.1 or WP_077320539.1.
- ATP [cytosol] + Coenzyme A [cytosol] + H+ [periplasm] + Octadecenoate (n-C18:1) [periplasm] => AMP [cytosol] + H+ [cytosol] + Octadecenoyl-CoA (n-C18:1CoA) [cytosol] + Diphosphate [cytosol]. Fatty-acid-CoA ligase (octadecenoate transport via vectoral Co-A coupling), encoded by WP_077319783.1 or WP_077319784.1 or WP_077320235.1 or WP_077320539.1.
- ATP [cytosol] + Coenzyme A [cytosol] + H+ [periplasm] + Hexanoate (n-C6:0) [periplasm] => AMP [cytosol] + H+ [cytosol] + Hexanoyl-CoA (n-C6:0CoA) [cytosol] + Diphosphate [cytosol]. Fatty-acid-CoA ligase (hexanoate transport via vectoral Co-A coupling), encoded by WP_077319783.1 or WP_077319784.1 or WP_077320235.1 or WP_077320539.1.
- ATP [cytosol] + Coenzyme A [cytosol] + H+ [periplasm] + Octanoate (n-C8:0) [periplasm] => AMP [cytosol] + H+ [cytosol] + Octanoyl-CoA (n-C8:0CoA) [cytosol] + Diphosphate [cytosol]. Fatty-acid-CoA ligase (octanoate transport via vectoral Co-A coupling), encoded by WP_077319783.1 or WP_077319784.1 or WP_077320235.1 or WP_077320539.1.
- Acetyl-CoA + D-Glucosamine 1-phosphate => N-Acetyl-D-glucosamine 1-phosphate + Coenzyme A + H+ in the cytosol. Glucosamine-1-phosphate N-acetyltransferase (EC 2.3.1.157), encoded by WP_077317500.1.
- N-Acetyl-D-glucosamine 1-phosphate + H+ + UTP => Diphosphate + UDP-N-acetyl-D-glucosamine in the cytosol. UDP-N-acetylglucosamine diphosphorylase (EC 2.7.7.23), encoded by WP_077317500.1.
- Phosphoenolpyruvate + UDP-N-acetyl-D-glucosamine => Phosphate + UDP-N-acetyl-3-O-(1-carboxyvinyl)-D-glucosamine in the cytosol. UDP-N-acetylglucosamine 1-carboxyvinyltransferase (EC 2.5.1.7), encoded by WP_077318503.1 or WP_077318532.1.
- H+ + Nicotinamide adenine dinucleotide phosphate - reduced + UDP-N-acetyl-3-O-(1-carboxyvinyl)-D-glucosamine => Nicotinamide adenine dinucleotide phosphate + UDP-N-acetylmuramate in the cytosol. UDP-N-acetylenolpyruvoylglucosamine reductase (EC 1.3.1.98), encoded by WP_077319440.1.
- L-Alanine + ATP + UDP-N-acetylmuramate => ADP + H+ + Phosphate + UDP-N-acetylmuramoyl-L-alanine in the cytosol. UDP-N-acetylmuramoyl-L-alanine synthetase (EC 6.3.2.8), encoded by WP_077321391.1.
- ATP + D-Glutamate + UDP-N-acetylmuramoyl-L-alanine => ADP + H+ + Phosphate + UDP-N-acetylmuramoyl-L-alanyl-D-glutamate in the cytosol. UDP-N-acetylmuramoyl-L-alanyl-D-glutamate synthetase (EC 6.3.2.9), encoded by WP_077320333.1.
- Meso-2,6-Diaminoheptanedioate + ATP + UDP-N-acetylmuramoyl-L-alanyl-D-glutamate => ADP + H+ + Phosphate + UDP-N-acetylmuramoyl-L-alanyl-D-gamma-glutamyl-meso-2,6-diaminopimelate in the cytosol. UDP-N-acetylmuramoyl-L-alanyl-D-glutamyl-meso-2,6-diaminopimelate synthetase (EC 6.3.2.13), encoded by WP_077321510.1.
- D-Glucose 1-phosphate + H+ + UTP => Diphosphate + UDPglucose in the cytosol. UTP-glucose-1-phosphate uridylyltransferase (irreversible) (EC 2.7.7.9), encoded by WP_077319494.1.
- D-Fructose 6-phosphate + L-Glutamine => D-Glucosamine 6-phosphate + L-Glutamate in the cytosol. Glutamine-fructose-6-phosphate transaminase (EC 2.6.1.16), encoded by WP_077319157.1.
- D-Glucosamine 1-phosphate <=> D-Glucosamine 6-phosphate in the cytosol. Phosphoglucosamine mutase (EC 5.4.2.10), encoded by WP_077319146.1.
- D-Glutamate <=> L-Glutamate in the cytosol. Glutamate racemase (EC 5.1.1.3), encoded by WP_077321201.1.
- H2O + Two linked disacharide pentapeptide and tripeptide murein units (uncrosslinked, middle of chain) => D-Alanine + Two linked disacharide tetrapeptide and tripeptide murein units (uncrosslinked, middle of chain) in the extracellular space. Murein D,D-carboxypeptidase (murein5p3p) (periplasm) (EC 3.4.16.4), encoded by WP_077320712.1.
- H2O + 1D-myo-Inositol 1-phosphate => Myo-Inositol + Phosphate in the cytosol. Myo-inositol 1-phosphatase (EC 3.1.3.25), encoded by WP_077320295.1.
- 2 Undecaprenyl-diphospho-N-acetylmuramoyl-(N-acetylglucosamine)-L-ala-D-glu-meso-2,6-diaminopimeloyl-D-ala-D-ala => 2 H+ + Two linked disacharide pentapeptide murein units (uncrosslinked, middle of chain) + 2 Undecaprenyl diphosphate in the extracellular space. Murein polymerizing transglycosylase, encoded by WP_077320589.1.
- Two linked disacharide pentapeptide murein units (uncrosslinked, middle of chain) => D-Alanine + Two disacharide linked murein units, pentapeptide crosslinked tetrapeptide (A2pm->D-ala) (middle of chain) in the extracellular space. Murein crosslinking transpeptidase 1A:(A2pm->D-ala) (periplasm), encoded by WP_077320589.1.
- H2O + Two disacharide linked murein units, pentapeptide crosslinked tetrapeptide (A2pm->D-ala) (middle of chain) => D-Alanine + Two disacharide linked murein units, tetrapeptide corsslinked tetrapeptide (A2pm->D-ala) (middle of chain) in the extracellular space. Murein D,D-carboxypeptidase (murein5px4p) (periplasm) (EC 3.4.16.4), encoded by WP_077320712.1.
- Two linked disacharide pentapeptide murein units (uncrosslinked, middle of chain) => D-Alanyl-D-alanine + Two disacharide linked murein units, pentapeptide corsslinked tripeptide (A2pm->A2pm) (middle of chain) in the extracellular space. Murein crosslinking transpeptidase 1B:(A2pm->A2pm) (periplasm), encoded by WP_077320589.1.
- H2O + Two linked disacharide pentapeptide murein units (uncrosslinked, middle of chain) => D-Alanine + Two linked disacharide pentapeptide and tetrapeptide murein units (uncrosslinked, middle of chain) in the extracellular space. Murein D,D-carboxypeptidase (murein5p5p) (periplasm) (EC 3.4.16.4), encoded by WP_077320712.1.
- H2O + Two linked disacharide pentapeptide and tetrapeptide murein units (uncrosslinked, middle of chain) => D-Alanine + Two linked disacharide tetrapeptide murein units (uncrosslinked, middle of chain) in the extracellular space. Murein D,D-carboxypeptidase (murein5p4p) (periplasm) (EC 3.4.16.4), encoded by WP_077320712.1.
- Two linked disacharide pentapeptide murein units (uncrosslinked, middle of chain) + Undecaprenyl-diphospho-N-acetylmuramoyl-(N-acetylglucosamine)-L-ala-D-glu-meso-2,6-diaminopimeloyl-D-ala-D-ala => H+ + Three linked disacharide pentapeptide murein units (uncrosslinked, middle of chain) + Undecaprenyl diphosphate in the extracellular space. Murein polymerizing transglycosylase 2 (three linked units), encoded by WP_077320589.1.
- Three linked disacharide pentapeptide murein units (uncrosslinked, middle of chain) => 2 D-Alanine + Three disacharide linked murein units (pentapeptide crosslinked tetrapeptide (A2pm->D-ala) tetrapeptide corsslinked tetrapeptide (A2pm->D-ala)) (middle of chain) in the extracellular space. Murein crosslinking transpeptidase 1A:(A2pm->D-ala) (periplasm), encoded by WP_077320589.1.
- H2O + Three disacharide linked murein units (pentapeptide crosslinked tetrapeptide (A2pm->D-ala) tetrapeptide corsslinked tetrapeptide (A2pm->D-ala)) (middle of chain) => D-Alanine + Three disacharide linked murein units (tetrapeptide crosslinked tetrapeptide (A2pm->D-ala) & tetrapeptide corsslinked tetrapeptide (A2pm->D-ala)) (middle of chain) in the extracellular space. Murein D,D-carboxypeptidase (murein5px4px4p) (periplasm) (EC 3.4.16.4), encoded by WP_077320712.1.
- H2O + Undecaprenyl diphosphate => H+ + Phosphate + Undecaprenyl phosphate in the extracellular space. Undecaprenyl-diphosphatase (periplasm), encoded by WP_077318681.1.
- H2O + Undecaprenyl diphosphate => H+ + Phosphate + Undecaprenyl phosphate in the cytosol. Undecaprenyl-diphosphatase, encoded by WP_077317806.1 or WP_077318681.1 or WP_077318772.1.